Isoleucine, leucine, valine biosynthesis in Thermocoleostomius sinensis A174

Genome GCF_026802175.1 (Cyanobacteriota); 10 of 11 orthologous groups present.

- IlvA, Threonine deaminase (COG1171; EC 4.3.1.19): OXH18_RS09310 (WP_268612313.1, 503 aa), OXH18_RS24230 (WP_268610106.1, 333 aa)
- IlvB, Acetolactate synthase large subunit (COG0028; EC 2.2.1.6): OXH18_RS15790 (WP_268608060.1, 629 aa), OXH18_RS21950 (WP_268613233.1, 545 aa)
- IlvH, Acetolactate synthase small subunit (COG0440; EC 2.2.1.6): OXH18_RS05210 (WP_268611344.1, 172 aa)
- IlvC, Ketol-acid reductoisomerase (COG0059; EC 1.1.1.86): OXH18_RS07910 (WP_268611964.1, 331 aa)
- IlvD, Dihydroxyacid dehydratase (COG0129; EC 4.2.1.9): OXH18_RS02440 (WP_268610832.1, 614 aa), OXH18_RS09400 (WP_268612351.1, 561 aa)
- LeuA, Isopropylmalate synthase (COG0119; EC 2.3.3.13): OXH18_RS06965 (WP_268611755.1, 400 aa), OXH18_RS12070 (WP_268613028.1, 539 aa), OXH18_RS14600 (WP_268607827.1, 384 aa), OXH18_RS15620 (WP_268608030.1, 573 aa), OXH18_RS21325 (WP_268609481.1, 570 aa)
- LeuC, 3-isopropylmalate dehydratase large subunit (COG0065; EC 4.2.1.33): OXH18_RS05955 (WP_268611520.1, 467 aa), OXH18_RS12945 (WP_315874718.1, 578 aa)
- LeuD, 3-isopropylmalate dehydratase small subunit (COG0066; EC 4.2.1.33): OXH18_RS05960 (WP_268611521.1, 201 aa), OXH18_RS12945 (WP_315874718.1, 578 aa)
- IlvE, Branched-chain amino acid aminotransferase (COG0115; EC 2.6.1.42): OXH18_RS19500 (WP_268609133.1, 304 aa)
- AspB, Alanine aminotransferase (COG0436; EC 2.6.1.2): OXH18_RS06645 (WP_268611674.1, 400 aa), OXH18_RS12275 (WP_315874712.1, 387 aa), OXH18_RS16080 (WP_268613196.1, 388 aa), OXH18_RS23850 (WP_268610019.1, 388 aa), OXH18_RS25105 (WP_268610294.1, 411 aa)
Not found in this genome: TyrB (COG1448)
